Amino acid metabolism > biosynthesis > aspartate family > aspartate-derived amino acids > lysine > hydroxy-tetrahydrodihydrodipicolinate synthase
Eucalyptus grandis, MapMan bin assignment (PLAZA 5.0)

Identifier: 4.1.2.2.3.1
Parent bin: Amino acid metabolism > biosynthesis > aspartate family > aspartate-derived amino acids > lysine

Genes assigned to this bin (4):
- Eucgr.E01410
- LOC104442233 (4-hydroxy-tetrahydrodipicolinate synthase, chloroplastic)
- LOC104446282 (4-hydroxy-tetrahydrodipicolinate synthase, chloroplastic)
- LOC104444339 (4-hydroxy-tetrahydrodipicolinate synthase, chloroplastic)
